Novilysobacter luteus CECT 30171
================================

Carbohydrate-active enzymes of this genome, by CAZy family (locus or protein name [GenBank protein]).
Taxonomy ID: 2822368
Lineage: cellular organisms; Bacteria; Pseudomonadati; Pseudomonadota; Gammaproteobacteria; Lysobacterales; Lysobacteraceae; Novilysobacter
Glycoside Hydrolases (GH) in 18 proteins; GlycosylTransferases (GT) in 34 proteins; Carbohydrate Esterases (CE) in 2 proteins; Carbohydrate-Binding Modules (CBM) in 5 proteins

GH3 (1): LYB30171_00999 (NagZ) [CAG4971549.1]
GH13 (4): LYB30171_00182 (CgT) [CAG4968045.1]; LYB30171_00180 (MalL) [CAG4968037.1]; LYB30171_00155 [CAG4967936.1]; LYB30171_01881 (TreS) [CAG4975291.1]
GH15 (1): LYB30171_02206 [CAG4976534.1]
GH23 (3): LYB30171_01810 [CAG4975030.1]; LYB30171_00878 (MltF) [CAG4971041.1]; LYB30171_00308 (SlT) [CAG4968608.1]
GH23+CBM50 (1): LYB30171_01583 [CAG4974044.1]
GH73 (1): LYB30171_00686 (FlgJ) [CAG4970224.1]
GH97 (1): LYB30171_00178 (SusB) [CAG4968028.1]
GH103 (2): LYB30171_02407 (MltB) [CAG4977436.1]; LYB30171_01287 [CAG4972732.1]
GHnc (2): LYB30171_02406 (RlpA) [CAG4977431.1]; LYB30171_00980 (MltG) [CAG4971470.1]
GT2 (11): LYB30171_01638 (TuaG) [CAG4974273.1]; LYB30171_02313 [CAG4976986.1]; LYB30171_00218 [CAG4968199.1]; LYB30171_01064 (PgaC) [CAG4971839.1]; LYB30171_01236 [CAG4972549.1]; LYB30171_02495 [CAG4977803.1]; LYB30171_01660 [CAG4974380.1]; LYB30171_02306 [CAG4976954.1]; LYB30171_00751 [CAG4970511.1]; LYB30171_02259 (WbbL) [CAG4976736.1]; LYB30171_00359 (ValG) [CAG4968825.1]
GT2+GTnc (1): LYB30171_02173 [CAG4976417.1]
GT4 (6): LYB30171_01648 (TuaH) [CAG4974321.1]; LYB30171_01836 (MgtA) [CAG4975104.1]; LYB30171_02310 (Msha_4) [CAG4976970.1]; LYB30171_00534 (Msha_2) [CAG4969595.1]; LYB30171_00253 (Msha_1) [CAG4968360.1]; LYB30171_01641 (Msha_3) [CAG4974288.1]
GT9 (1): LYB30171_01802 (RfaQ) [CAG4974997.1]
GT19 (1): LYB30171_01750 (LpxB) [CAG4974791.1]
GT20 (1): LYB30171_02207 (OtsA) [CAG4976536.1]
GT28 (1): LYB30171_02233 (MurG) [CAG4976628.1]
GT30 (1): LYB30171_00537 (WaaA) [CAG4969605.1]
GT41 (1): LYB30171_02096 [CAG4976087.1]
GT51 (3): LYB30171_00750 (MtgA) [CAG4970506.1]; LYB30171_02172 (MrcB) [CAG4976413.1]; LYB30171_00602 (MrcA) [CAG4969850.1]
GT119 (2): LYB30171_02234 (FtsW) [CAG4976633.1]; LYB30171_02408 (MrdB) [CAG4977441.1]
GT121 (2): LYB30171_00535 [CAG4969598.1]; LYB30171_01644 [CAG4974303.1]
GTnc (2): LYB30171_00251 [CAG4968350.1]; LYB30171_02260 [CAG4976741.1]
CE4+GH153 (1): LYB30171_01065 (PgaB) [CAG4971844.1]
CE11 (1): LYB30171_02227 (LpxC) [CAG4976597.1]
CBM48+GH13 (1): LYB30171_00179 (PulA) [CAG4968033.1]
CBM50 (3): LYB30171_01938 (NlpD) [CAG4975487.1]; LYB30171_00247 [CAG4968332.1]; LYB30171_00085 (KbP) [CAG4967633.1]